One subsystem of AGORA2 Lachnospiraceae nov ERR1022351, a genome-scale metabolic model of Lachnospiraceae nov ERR1022351, version 2.01: 108 reactions and 90 genes.
Reactions are grouped by the subsystem they have in other AGORA2 strains.

1. N-Acetyl-D-glucosamine transport via PEP:Pyr PTS, EC 2.7.1.69
   N-acetyl-D-glucosamine [extracellular] + Phosphoenolpyruvate [cytoplasm] => N-acetyl-D-glucosamine 6-phosphate(2-) [cytoplasm] + Pyruvate [cytoplasm]
   Genes: ERR1022351.contigs.RAST.CDS.2374 and unknown gene and ERR1022351.contigs.RAST.CDS.833 and unknown gene
   MetaNetX MNXR81468

2. acetate transporter
   Acetate [extracellular] <=> Acetate [cytoplasm]

3. L-alanyl-L-aspartate transport via ABC system
   L-alanyl-L-aspartate [extracellular] + ATP [cytoplasm] + H2O [cytoplasm] => ADP [cytoplasm] + L-alanyl-L-aspartate [cytoplasm] + H+ [cytoplasm] + phosphate [cytoplasm]
   Genes: ERR1022351.contigs.RAST.CDS.947 or ERR1022351.contigs.RAST.CDS.949 or ERR1022351.contigs.RAST.CDS.176 or ERR1022351.contigs.RAST.CDS.2458
   MetaNetX MNXR66728

4. L-alanyl-L-glutamine transport via ABC system
   L-alanyl-L-glutamine [extracellular] + ATP [cytoplasm] + H2O [cytoplasm] => ADP [cytoplasm] + L-alanyl-L-glutamine [cytoplasm] + H+ [cytoplasm] + phosphate [cytoplasm]
   Genes: ERR1022351.contigs.RAST.CDS.947 or ERR1022351.contigs.RAST.CDS.949 or ERR1022351.contigs.RAST.CDS.176 or ERR1022351.contigs.RAST.CDS.2458
   MetaNetX MNXR66733

5. L-alanyl-L-glutamate transport via ABC system
   L-alanyl-L-glutamate [extracellular] + ATP [cytoplasm] + H2O [cytoplasm] => ADP [cytoplasm] + L-alanyl-L-glutamate [cytoplasm] + H+ [cytoplasm] + phosphate [cytoplasm]
   Genes: ERR1022351.contigs.RAST.CDS.947 or ERR1022351.contigs.RAST.CDS.949 or ERR1022351.contigs.RAST.CDS.176 or ERR1022351.contigs.RAST.CDS.2458
   MetaNetX MNXR27782

6. L-alanylglycine transport via ABC system
   L-alanylglycine [extracellular] + ATP [cytoplasm] + H2O [cytoplasm] => ADP [cytoplasm] + L-alanylglycine [cytoplasm] + H+ [cytoplasm] + phosphate [cytoplasm]
   Genes: ERR1022351.contigs.RAST.CDS.947 or ERR1022351.contigs.RAST.CDS.949 or ERR1022351.contigs.RAST.CDS.2458 or ERR1022351.contigs.RAST.CDS.176
   MetaNetX MNXR66734

7. L-alanyl-L-histidine transport via ABC system
   L-alanyl-L-histidine [extracellular] + ATP [cytoplasm] + H2O [cytoplasm] => ADP [cytoplasm] + L-alanyl-L-histidine [cytoplasm] + H+ [cytoplasm] + phosphate [cytoplasm]
   Genes: ERR1022351.contigs.RAST.CDS.947 or ERR1022351.contigs.RAST.CDS.949 or ERR1022351.contigs.RAST.CDS.176 or ERR1022351.contigs.RAST.CDS.2458
   MetaNetX MNXR66735

8. L-alanyl-L-leucine transport via ABC system
   L-alanyl-L-leucine [extracellular] + ATP [cytoplasm] + H2O [cytoplasm] => ADP [cytoplasm] + L-alanyl-L-leucine [cytoplasm] + H+ [cytoplasm] + phosphate [cytoplasm]
   Genes: ERR1022351.contigs.RAST.CDS.947 or ERR1022351.contigs.RAST.CDS.949 or ERR1022351.contigs.RAST.CDS.176 or ERR1022351.contigs.RAST.CDS.2458
   MetaNetX MNXR66736

9. L-alanyl-L-threonine transport via ABC system
   L-alanyl-L-threonine [extracellular] + ATP [cytoplasm] + H2O [cytoplasm] => ADP [cytoplasm] + L-alanyl-L-threonine [cytoplasm] + H+ [cytoplasm] + phosphate [cytoplasm]
   Genes: ERR1022351.contigs.RAST.CDS.947 or ERR1022351.contigs.RAST.CDS.2458 or ERR1022351.contigs.RAST.CDS.176 or ERR1022351.contigs.RAST.CDS.949
   MetaNetX MNXR79909

10. Alanine-Sodium symporter
   L-alanine [extracellular] + Sodium [extracellular] <=> L-alanine [cytoplasm] + Sodium [cytoplasm]
   Genes: ERR1022351.contigs.RAST.CDS.764
   MetaNetX MNXR637

11. arbutin transport via PEP:Pyr PTS
   Arbutin [extracellular] + Phosphoenolpyruvate [cytoplasm] => Arbutin 6-phosphate [cytoplasm] + Pyruvate [cytoplasm]
   Genes: unknown gene and ERR1022351.contigs.RAST.CDS.833 and ERR1022351.contigs.RAST.CDS.2374 and unknown genes
   MetaNetX MNXR27756

12. L-arabinose transport via ABC system, EC 3.6.3.17
   L-arabinose [extracellular] + ATP [cytoplasm] + H2O [cytoplasm] => ADP [cytoplasm] + L-arabinose [cytoplasm] + H+ [cytoplasm] + phosphate [cytoplasm]
   Genes: (unknown gene and ERR1022351.contigs.RAST.CDS.2475 and ERR1022351.contigs.RAST.CDS.2474) or ERR1022351.contigs.RAST.CDS.2476
   MetaNetX MNXR774

13. L-asparagine reversible transport via proton symport
   L-asparagine [extracellular] + H+ [extracellular] <=> L-asparagine [cytoplasm] + H+ [cytoplasm]
   MetaNetX MNXR849

14. Biotin transport via ABC system
   ATP [cytoplasm] + Biotin [extracellular] + H2O [cytoplasm] => ADP [cytoplasm] + Biotin [cytoplasm] + H+ [cytoplasm] + phosphate [cytoplasm]
   Genes: ERR1022351.contigs.RAST.CDS.2482
   MetaNetX MNXR27598

15. Calcium transport via proton antiport, irreversible
   calcium(2+) [extracellular] + H+ [cytoplasm] => calcium(2+) [cytoplasm] + H+ [extracellular]
   MetaNetX MNXR1036

16. cadmium transport out via ABC system, EC 3.6.3.3, 3.6.3.46
   ATP [cytoplasm] + Cadmium [cytoplasm] + H2O [cytoplasm] => ADP [cytoplasm] + Cadmium [extracellular] + H+ [cytoplasm] + phosphate [cytoplasm]
   Genes: ERR1022351.contigs.RAST.CDS.174 or ERR1022351.contigs.RAST.CDS.1371 or ERR1022351.contigs.RAST.CDS.3097
   MetaNetX MNXR19981

17. L-cysteinylglycine transport via ABC system
   ATP [cytoplasm] + L-cysteinylglycine [extracellular] + H2O [cytoplasm] => ADP [cytoplasm] + L-cysteinylglycine [cytoplasm] + H+ [cytoplasm] + phosphate [cytoplasm]
   Genes: ERR1022351.contigs.RAST.CDS.947 or ERR1022351.contigs.RAST.CDS.2458 or ERR1022351.contigs.RAST.CDS.176 or ERR1022351.contigs.RAST.CDS.949
   MetaNetX MNXR1130

18. CO2 Transporter via Diffusion
   CO2 [extracellular] <=> CO2 [cytoplasm]
   MetaNetX MNXR96810

19. cobalt transport in/out via permease (no H+)
   Co2+ [cytoplasm] <=> Co2+ [extracellular]
   Genes: ERR1022351.contigs.RAST.CDS.2745
   MetaNetX MNXR82021

20. chromate transport out via proton antiport
   chromate [cytoplasm] + H+ [extracellular] <=> chromate [extracellular] + H+ [cytoplasm]
   Genes: ERR1022351.contigs.RAST.CDS.827 or ERR1022351.contigs.RAST.CDS.828
   MetaNetX MNXR79905

21. M-diaminopimelic acid ABC transport
   meso-2,6-Diaminoheptanedioate [extracellular] + ATP [cytoplasm] + H2O [cytoplasm] => meso-2,6-Diaminoheptanedioate [cytoplasm] + ADP [cytoplasm] + H+ [cytoplasm] + phosphate [cytoplasm]
   MetaNetX MNXR1433

22. Deoxyribose transport via ABC system
   ATP [cytoplasm] + 2-deoxy-D-ribose [extracellular] + H2O [cytoplasm] => ADP [cytoplasm] + 2-deoxy-D-ribose [cytoplasm] + H+ [cytoplasm] + phosphate [cytoplasm]
   Genes: ERR1022351.contigs.RAST.CDS.2777 and ERR1022351.contigs.RAST.CDS.2775 and ERR1022351.contigs.RAST.CDS.202 and ERR1022351.contigs.RAST.CDS.2778
   MetaNetX MNXR53371

23. ethanol reversible transport via proton symport
   Ethanol [extracellular] + H+ [extracellular] <=> Ethanol [cytoplasm] + H+ [cytoplasm]

24. iron (II) transport via ABC system
   ATP [cytoplasm] + Fe2+ [extracellular] + H2O [cytoplasm] => ADP [cytoplasm] + Fe2+ [cytoplasm] + H+ [cytoplasm] + phosphate [cytoplasm]
   Genes: ERR1022351.contigs.RAST.CDS.1706 or ERR1022351.contigs.RAST.CDS.2512
   MetaNetX MNXR2211

25. iron (III) transport via ABC system, EC 3.6.3.30
   ATP [cytoplasm] + Fe3+ [extracellular] + H2O [cytoplasm] => ADP [cytoplasm] + Fe3+ [cytoplasm] + H+ [cytoplasm] + phosphate [cytoplasm]
   MetaNetX MNXR2227

26. Folate Transport via Proton Symport
   Folate [extracellular] + H+ [extracellular] <=> Folate [cytoplasm] + H+ [cytoplasm]
   MetaNetX MNXR99612

27. formate transport via diffusion
   Formate [extracellular] <=> Formate [cytoplasm]

28. D-fructose transport via PEP:Pyr PTS
   D-Fructose [extracellular] + Phosphoenolpyruvate [cytoplasm] => D-Fructose 1-phosphate [cytoplasm] + Pyruvate [cytoplasm]
   Genes: ERR1022351.contigs.RAST.CDS.833 and (ERR1022351.contigs.RAST.CDS.1692 or ERR1022351.contigs.RAST.CDS.2410 or ERR1022351.contigs.RAST.CDS.727) and (ERR1022351.contigs.RAST.CDS.1692 or ERR1022351.contigs.RAST.CDS.727 or ERR1022351.contigs.RAST.CDS.2410) and (ERR1022351.contigs.RAST.CDS.2410 or ERR1022351.contigs.RAST.CDS.727 or ERR1022351.contigs.RAST.CDS.1692) and ERR1022351.contigs.RAST.CDS.2374
   MetaNetX MNXR82881

29. Galactitol transport via PEP:Pyr PTS
   galactitol [extracellular] + Phosphoenolpyruvate [cytoplasm] => Galactitol 1-phosphate [cytoplasm] + Pyruvate [cytoplasm]
   Genes: ERR1022351.contigs.RAST.CDS.2374 and unknown gene and ERR1022351.contigs.RAST.CDS.833 and unknown genes
   MetaNetX MNXR2532

30. D-galactose transport via ABC system, EC 3.6.3.17
   ATP [cytoplasm] + D-Galactose [extracellular] + H2O [cytoplasm] => ADP [cytoplasm] + D-Galactose [cytoplasm] + H+ [cytoplasm] + phosphate [cytoplasm]
   Genes: (ERR1022351.contigs.RAST.CDS.122 or ERR1022351.contigs.RAST.CDS.1849) and ERR1022351.contigs.RAST.CDS.118 and ERR1022351.contigs.RAST.CDS.117
   MetaNetX MNXR50923

31. D-glucosamine transport via PEP:Pyr PTS
   D-Glucosamine [extracellular] + Phosphoenolpyruvate [cytoplasm] => D-Glucosamine 6-phosphate [cytoplasm] + Pyruvate [cytoplasm]
   Genes: ERR1022351.contigs.RAST.CDS.833 and ERR1022351.contigs.RAST.CDS.2374
   MetaNetX MNXR2545

32. D-glucose transport via ABC system, EC 3.6.3.17
   ATP [cytoplasm] + D-glucose [extracellular] + H2O [cytoplasm] => ADP [cytoplasm] + D-glucose [cytoplasm] + H+ [cytoplasm] + phosphate [cytoplasm]
   Genes: (unknown gene and ERR1022351.contigs.RAST.CDS.2474 and ERR1022351.contigs.RAST.CDS.2475) or ERR1022351.contigs.RAST.CDS.2476
   MetaNetX MNXR93922

33. D-glucose transport via PEP:Pyr PTS
   D-glucose [extracellular] + Phosphoenolpyruvate [cytoplasm] => D-Glucose 6-phosphate [cytoplasm] + Pyruvate [cytoplasm]
   Genes: ERR1022351.contigs.RAST.CDS.2374 and unknown gene and ERR1022351.contigs.RAST.CDS.833 and unknown genes
   MetaNetX MNXR93928

34. L-glutamine transport via ABC system, EC 3.6.3.21
   ATP [cytoplasm] + L-glutamine [extracellular] + H2O [cytoplasm] => ADP [cytoplasm] + L-glutamine [cytoplasm] + H+ [cytoplasm] + phosphate [cytoplasm]
   Genes: unknown gene and ERR1022351.contigs.RAST.CDS.2759 and unknown gene
   MetaNetX MNXR2704

35. L-glutamate transport via proton symport, reversible
   L-glutamate [extracellular] + H+ [extracellular] <=> L-glutamate [cytoplasm] + H+ [cytoplasm]
   Genes: ERR1022351.contigs.RAST.CDS.185 or ERR1022351.contigs.RAST.CDS.639
   MetaNetX MNXR31615

36. Glycyl-L-asparagine transport via ABC system
   ATP [cytoplasm] + Glycyl-L-asparagine [extracellular] + H2O [cytoplasm] => ADP [cytoplasm] + Glycyl-L-asparagine [cytoplasm] + H+ [cytoplasm] + phosphate [cytoplasm]
   Genes: ERR1022351.contigs.RAST.CDS.947 or ERR1022351.contigs.RAST.CDS.176 or ERR1022351.contigs.RAST.CDS.2458 or ERR1022351.contigs.RAST.CDS.949
   MetaNetX MNXR66738

37. Glycyl-L-aspartate transport via ABC system
   ATP [cytoplasm] + Glycyl-L-aspartate [extracellular] + H2O [cytoplasm] => ADP [cytoplasm] + Glycyl-L-aspartate [cytoplasm] + H+ [cytoplasm] + phosphate [cytoplasm]
   Genes: ERR1022351.contigs.RAST.CDS.947 or ERR1022351.contigs.RAST.CDS.176 or ERR1022351.contigs.RAST.CDS.2458 or ERR1022351.contigs.RAST.CDS.949
   MetaNetX MNXR66732

38. Gly-Cys ABC transporter
   ATP [cytoplasm] + Gly-Cys [extracellular] + H2O [cytoplasm] => ADP [cytoplasm] + Gly-Cys [cytoplasm] + H+ [cytoplasm] + phosphate [cytoplasm]
   Genes: ERR1022351.contigs.RAST.CDS.947 or ERR1022351.contigs.RAST.CDS.2458 or ERR1022351.contigs.RAST.CDS.176 or ERR1022351.contigs.RAST.CDS.949
   MetaNetX MNXR29608

39. Glycerol Transport via Channel
   Glycerol [cytoplasm] <=> Glycerol [extracellular]
   Genes: ERR1022351.contigs.RAST.CDS.766 or ERR1022351.contigs.RAST.CDS.3267
   MetaNetX MNXR100343

40. Glycyl-L-glutamine transport via ABC system
   ATP [cytoplasm] + Glycyl-L-glutamine [extracellular] + H2O [cytoplasm] => ADP [cytoplasm] + Glycyl-L-glutamine [cytoplasm] + H+ [cytoplasm] + phosphate [cytoplasm]
   Genes: ERR1022351.contigs.RAST.CDS.947 or ERR1022351.contigs.RAST.CDS.2458 or ERR1022351.contigs.RAST.CDS.176 or ERR1022351.contigs.RAST.CDS.949
   MetaNetX MNXR66739

41. Glycyl-L-glutamate transport via ABC system
   ATP [cytoplasm] + Glycyl-L-glutamate [extracellular] + H2O [cytoplasm] => ADP [cytoplasm] + Glycyl-L-glutamate [cytoplasm] + H+ [cytoplasm] + phosphate [cytoplasm]
   Genes: ERR1022351.contigs.RAST.CDS.947 or ERR1022351.contigs.RAST.CDS.176 or ERR1022351.contigs.RAST.CDS.2458 or ERR1022351.contigs.RAST.CDS.949
   MetaNetX MNXR66729

42. Transport of Glycylleucine by the Apical Pept1 Amino Acid Transporters
   Glycylleucine [extracellular] + H+ [extracellular] => Glycylleucine [cytoplasm] + H+ [cytoplasm]
   Genes: ERR1022351.contigs.RAST.CDS.947 or ERR1022351.contigs.RAST.CDS.949 or ERR1022351.contigs.RAST.CDS.2458 or ERR1022351.contigs.RAST.CDS.176
   MetaNetX MNXR100350

43. Glycyl-L-methionine transport via ABC system
   ATP [cytoplasm] + Glycyl-L-methionine [extracellular] + H2O [cytoplasm] => ADP [cytoplasm] + Glycyl-L-methionine [cytoplasm] + H+ [cytoplasm] + phosphate [cytoplasm]
   Genes: ERR1022351.contigs.RAST.CDS.947 or ERR1022351.contigs.RAST.CDS.176 or ERR1022351.contigs.RAST.CDS.2458 or ERR1022351.contigs.RAST.CDS.949
   MetaNetX MNXR66730

44. Glycyl-L-phenylalanine transport via ABC system
   ATP [cytoplasm] + Glycylphenylalanine [extracellular] + H2O [cytoplasm] => ADP [cytoplasm] + Glycylphenylalanine [cytoplasm] + H+ [cytoplasm] + phosphate [cytoplasm]
   Genes: ERR1022351.contigs.RAST.CDS.947 or ERR1022351.contigs.RAST.CDS.949 or ERR1022351.contigs.RAST.CDS.2458 or ERR1022351.contigs.RAST.CDS.176
   MetaNetX MNXR29610

45. Glycyl-L-proline transport via ABC system
   ATP [cytoplasm] + Glycylproline [extracellular] + H2O [cytoplasm] => ADP [cytoplasm] + Glycylproline [cytoplasm] + H+ [cytoplasm] + phosphate [cytoplasm]
   Genes: ERR1022351.contigs.RAST.CDS.947 or ERR1022351.contigs.RAST.CDS.176 or ERR1022351.contigs.RAST.CDS.2458 or ERR1022351.contigs.RAST.CDS.949
   MetaNetX MNXR27780

46. Glycyl-L-tyrosine transport via ABC system
   ATP [cytoplasm] + Glycyl-L-tyrosine [extracellular] + H2O [cytoplasm] => ADP [cytoplasm] + Glycyl-L-tyrosine [cytoplasm] + H+ [cytoplasm] + phosphate [cytoplasm]
   Genes: ERR1022351.contigs.RAST.CDS.947 or ERR1022351.contigs.RAST.CDS.949 or ERR1022351.contigs.RAST.CDS.176 or ERR1022351.contigs.RAST.CDS.2458
   MetaNetX MNXR29611

47. H2O Transport via Diffusion
   H2O [extracellular] <=> H2O [cytoplasm]
   MetaNetX MNXR98641

48. Heme transport via ABC system, EC 3.6.3.41
   ATP [cytoplasm] + H2O [cytoplasm] + Protoheme [extracellular] => ADP [cytoplasm] + H+ [cytoplasm] + Protoheme [cytoplasm] + phosphate [cytoplasm]
   MetaNetX MNXR76153

49. Mercury (Hg+2) ABC transporter
   ATP [cytoplasm] + H2O [cytoplasm] + Hg2+ [cytoplasm] => ADP [cytoplasm] + H+ [cytoplasm] + Hg2+ [extracellular] + phosphate [cytoplasm]
   Genes: ERR1022351.contigs.RAST.CDS.1371 or ERR1022351.contigs.RAST.CDS.174 or ERR1022351.contigs.RAST.CDS.3097
   MetaNetX MNXR2956

50. Hypoxanthine Transport
   Hypoxanthine [extracellular] <=> Hypoxanthine [cytoplasm]
   Genes: ERR1022351.contigs.RAST.CDS.1004
   MetaNetX MNXR100749

51. L-isoleucine transport via ABC system
   ATP [cytoplasm] + H2O [cytoplasm] + L-isoleucine [extracellular] => ADP [cytoplasm] + H+ [cytoplasm] + L-isoleucine [cytoplasm] + phosphate [cytoplasm]
   Genes: ERR1022351.contigs.RAST.CDS.1064 or ERR1022351.contigs.RAST.CDS.1060 or ERR1022351.contigs.RAST.CDS.1062 or ERR1022351.contigs.RAST.CDS.1063 or ERR1022351.contigs.RAST.CDS.1061
   MetaNetX MNXR3094

52. L-isoleucine reversible transport via proton symport
   H+ [extracellular] + L-isoleucine [extracellular] <=> H+ [cytoplasm] + L-isoleucine [cytoplasm]
   Genes: ERR1022351.contigs.RAST.CDS.207
   MetaNetX MNXR3095

53. L-leucine transport via ABC system
   ATP [cytoplasm] + H2O [cytoplasm] + L-leucine [extracellular] => ADP [cytoplasm] + H+ [cytoplasm] + L-leucine [cytoplasm] + phosphate [cytoplasm]
   Genes: ERR1022351.contigs.RAST.CDS.1064 or ERR1022351.contigs.RAST.CDS.1060 or ERR1022351.contigs.RAST.CDS.1062 or ERR1022351.contigs.RAST.CDS.1063 or ERR1022351.contigs.RAST.CDS.1061
   MetaNetX MNXR3222

54. L-leucine reversible transport via proton symport
   H+ [extracellular] + L-leucine [extracellular] <=> H+ [cytoplasm] + L-leucine [cytoplasm]
   Genes: ERR1022351.contigs.RAST.CDS.207
   MetaNetX MNXR3223

55. L-Lactate Reversible Transport via Proton Symport
   H+ [extracellular] + L-lactate [extracellular] <=> H+ [cytoplasm] + L-lactate [cytoplasm]
   Genes: ERR1022351.contigs.RAST.CDS.52 or ERR1022351.contigs.RAST.CDS.2400
   MetaNetX MNXR101277

56. maltose transport via ABC system, EC 3.6.3.19
   ATP [cytoplasm] + H2O [cytoplasm] + Maltose [extracellular] => ADP [cytoplasm] + H+ [cytoplasm] + Maltose [cytoplasm] + phosphate [cytoplasm]
   Genes: (ERR1022351.contigs.RAST.CDS.2474 and ERR1022351.contigs.RAST.CDS.2475 and unknown gene) or ERR1022351.contigs.RAST.CDS.2476
   MetaNetX MNXR3403

57. maltose transport via PEP:Pyr PTS
   Maltose [extracellular] + Phosphoenolpyruvate [cytoplasm] => Maltose 6-phosphate [cytoplasm] + Pyruvate [cytoplasm]
   Genes: ERR1022351.contigs.RAST.CDS.833 and unknown genes and ERR1022351.contigs.RAST.CDS.2374
   MetaNetX MNXR3404

58. D-mannose transport via PEP:Pyr PTS
   D-Mannose [extracellular] + Phosphoenolpyruvate [cytoplasm] => D-Mannose 6-phosphate [cytoplasm] + Pyruvate [cytoplasm]
   Genes: ERR1022351.contigs.RAST.CDS.2414 or (ERR1022351.contigs.RAST.CDS.2412 and ERR1022351.contigs.RAST.CDS.2412 and ERR1022351.contigs.RAST.CDS.2374 and ERR1022351.contigs.RAST.CDS.2413 and ERR1022351.contigs.RAST.CDS.833)
   MetaNetX MNXR3429

59. Melibiose transport in via symport, reversible
   H+ [extracellular] + Melibiose [extracellular] <=> H+ [cytoplasm] + Melibiose [cytoplasm]
   Genes: ERR1022351.contigs.RAST.CDS.1853
   MetaNetX MNXR3479

60. L-methionyl-L-alanine transport via ABC system
   ATP [cytoplasm] + H2O [cytoplasm] + L-methionyl-L-alanine [extracellular] => ADP [cytoplasm] + H+ [cytoplasm] + L-methionyl-L-alanine [cytoplasm] + phosphate [cytoplasm]
   Genes: ERR1022351.contigs.RAST.CDS.947 or ERR1022351.contigs.RAST.CDS.176 or ERR1022351.contigs.RAST.CDS.2458 or ERR1022351.contigs.RAST.CDS.949
   MetaNetX MNXR79907

61. D-methionine transport via ABC system
   ATP [cytoplasm] + H2O [cytoplasm] + D-Methionine [extracellular] => ADP [cytoplasm] + H+ [cytoplasm] + D-Methionine [cytoplasm] + phosphate [cytoplasm]
   Genes: ERR1022351.contigs.RAST.CDS.1501 and ERR1022351.contigs.RAST.CDS.1500 and unknown gene
   MetaNetX MNXR3489

62. L-methionine S-oxide transport via ABC system
   ATP [cytoplasm] + H2O [cytoplasm] + L-Methionine Sulfoxide [extracellular] => ADP [cytoplasm] + H+ [cytoplasm] + L-Methionine Sulfoxide [cytoplasm] + phosphate [cytoplasm]
   Genes: unknown gene and ERR1022351.contigs.RAST.CDS.1500 and ERR1022351.contigs.RAST.CDS.1501
   MetaNetX MNXR3496

63. L-methionine R-oxide transport via ABC system
   ATP [cytoplasm] + H2O [cytoplasm] + L-methionine-R-sulfoxide [extracellular] => ADP [cytoplasm] + H+ [cytoplasm] + L-methionine-R-sulfoxide [cytoplasm] + phosphate [cytoplasm]
   Genes: unknown gene and ERR1022351.contigs.RAST.CDS.1500 and ERR1022351.contigs.RAST.CDS.1501
   MetaNetX MNXR27805

64. L-methionine transport via ABC system
   ATP [cytoplasm] + H2O [cytoplasm] + L-methionine [extracellular] => ADP [cytoplasm] + H+ [cytoplasm] + L-methionine [cytoplasm] + phosphate [cytoplasm]
   Genes: ERR1022351.contigs.RAST.CDS.1501 and unknown gene and ERR1022351.contigs.RAST.CDS.1500
   MetaNetX MNXR3503

65. Menaquinone secretion (menaquinone 7)
   Menaquinone 7 [extracellular] => Menaquinone 7 [cytoplasm]
   MetaNetX MNXR80882

66. mannitol transport via PEP:Pyr PTS
   D-Mannitol [extracellular] + Phosphoenolpyruvate [cytoplasm] => D-Mannitol 1-phosphate [cytoplasm] + Pyruvate [cytoplasm]
   Genes: ERR1022351.contigs.RAST.CDS.2447 and unknown gene and ERR1022351.contigs.RAST.CDS.2374 and ERR1022351.contigs.RAST.CDS.2447 and ERR1022351.contigs.RAST.CDS.833
   MetaNetX MNXR38088

67. manganese transport in via proton symport
   H+ [extracellular] + Mn2+ [extracellular] => H+ [cytoplasm] + Mn2+ [cytoplasm]
   MetaNetX MNXR69476

68. molybdate transport via ABC system, EC 3.6.3.29
   ATP [cytoplasm] + H2O [cytoplasm] + Molybdate [extracellular] => ADP [cytoplasm] + H+ [cytoplasm] + Molybdate [cytoplasm] + phosphate [cytoplasm]
   Genes: ERR1022351.contigs.RAST.CDS.758
   MetaNetX MNXR3623

69. Sodium Proton Antiporter (H:Na Is 1:1)
   H+ [extracellular] + Sodium [cytoplasm] <=> H+ [cytoplasm] + Sodium [extracellular]
   Genes: ERR1022351.contigs.RAST.CDS.113 or (ERR1022351.contigs.RAST.CDS.113 and ERR1022351.contigs.RAST.CDS.1040)
   MetaNetX MNXR101803

70. Transport of Ammonium ion, EC 3.2.1.18
   Ammonium [extracellular] <=> Ammonium [cytoplasm]
   MetaNetX MNXR82602

71. NMN permease
   NMN [extracellular] => NMN [cytoplasm]
   Genes: ERR1022351.contigs.RAST.CDS.23
   MetaNetX MNXR3830

72. O2 transport in via diffusion
   O2 [extracellular] => O2 [cytoplasm]

73. Octadecanoate transport via proton symport
   H+ [extracellular] + octadecanoate (n-C18:0) [extracellular] => H+ [cytoplasm] + octadecanoate (n-C18:0) [cytoplasm]
   MetaNetX MNXR3943

74. Lead (Pb+2) ABC transporter
   ATP [cytoplasm] + H2O [cytoplasm] + Lead [cytoplasm] => ADP [cytoplasm] + H+ [cytoplasm] + Lead [extracellular] + phosphate [cytoplasm]
   Genes: ERR1022351.contigs.RAST.CDS.1371 or ERR1022351.contigs.RAST.CDS.174 or ERR1022351.contigs.RAST.CDS.3097
   MetaNetX MNXR94339

75. L-phenylalanine reversible transport via proton symport
   H+ [extracellular] + L-phenylalanine [extracellular] <=> H+ [cytoplasm] + L-phenylalanine [cytoplasm]
   MetaNetX MNXR29122

76. phosphate transport via ABC system, EC 3.6.3.27
   ATP [cytoplasm] + H2O [cytoplasm] + phosphate [extracellular] => ADP [cytoplasm] + H+ [cytoplasm] + 2 phosphate [cytoplasm]
   Genes: (ERR1022351.contigs.RAST.CDS.3245 or ERR1022351.contigs.RAST.CDS.2879) and ERR1022351.contigs.RAST.CDS.3248 and ERR1022351.contigs.RAST.CDS.3247 and ERR1022351.contigs.RAST.CDS.3246
   MetaNetX MNXR4293

77. PIt7ir
   3 Sodium [extracellular] + phosphate [extracellular] => 3 Sodium [cytoplasm] + phosphate [cytoplasm]
   Genes: ERR1022351.contigs.RAST.CDS.2880 or ERR1022351.contigs.RAST.CDS.3250 or ERR1022351.contigs.RAST.CDS.3188

78. Pantothenate sodium symporter
   Sodium [extracellular] + (R)-Pantothenate [extracellular] => Sodium [cytoplasm] + (R)-Pantothenate [cytoplasm]
   Genes: ERR1022351.contigs.RAST.CDS.541
   MetaNetX MNXR103054

79. proline transporter
   Sodium [extracellular] + L-proline [extracellular] <=> Sodium [cytoplasm] + L-proline [cytoplasm]
   Genes: ERR1022351.contigs.RAST.CDS.2016 or ERR1022351.contigs.RAST.CDS.2227
   MetaNetX MNXR4455

80. Putrescine-ABC transport, EC 3.6.3.31
   ATP [cytoplasm] + H2O [cytoplasm] + Putrescine [extracellular] => ADP [cytoplasm] + H+ [cytoplasm] + phosphate [cytoplasm] + Putrescine [cytoplasm]
   Genes: ERR1022351.contigs.RAST.CDS.450 and ERR1022351.contigs.RAST.CDS.448 and unknown gene and ERR1022351.contigs.RAST.CDS.449 and ERR1022351.contigs.RAST.CDS.451 and unknown genes
   MetaNetX MNXR29076

81. Ubiquinone-8 uptake via ABC transporter
   ATP [cytoplasm] + H2O [cytoplasm] + Ubiquinone-8 [extracellular] => ADP [cytoplasm] + H+ [cytoplasm] + phosphate [cytoplasm] + Ubiquinone-8 [cytoplasm]

82. salicin transport via PEP:Pyr PTS
   Phosphoenolpyruvate [cytoplasm] + Salicin [extracellular] => Pyruvate [cytoplasm] + Salicin 6-phosphate [cytoplasm]
   Genes: ERR1022351.contigs.RAST.CDS.833 and unknown genes and ERR1022351.contigs.RAST.CDS.2374 and unknown gene
   MetaNetX MNXR55898

83. D sorbitol transport via PEPPyr PTS
   Phosphoenolpyruvate [cytoplasm] + D-glucitol [extracellular] => Pyruvate [cytoplasm] + D-Sorbitol 6-phosphate [cytoplasm]
   Genes: ERR1022351.contigs.RAST.CDS.833 and ERR1022351.contigs.RAST.CDS.1147 and ERR1022351.contigs.RAST.CDS.1145 and ERR1022351.contigs.RAST.CDS.1146 and ERR1022351.contigs.RAST.CDS.2374
   MetaNetX MNXR4785

84. L-serine reversible transport via proton symport
   H+ [extracellular] + L-serine [extracellular] <=> H+ [cytoplasm] + L-serine [cytoplasm]
   MetaNetX MNXR104352

85. Siroheme transport via ABC system
   ATP [cytoplasm] + H2O [cytoplasm] + Siroheme [extracellular] => ADP [cytoplasm] + H+ [cytoplasm] + phosphate [cytoplasm] + Siroheme [cytoplasm]

86. sulfate transport in via proton symport
   H+ [extracellular] + sulfate [extracellular] <=> H+ [cytoplasm] + sulfate [cytoplasm]
   Genes: ERR1022351.contigs.RAST.CDS.3044
   MetaNetX MNXR4870

87. spermidine transport via ABC system, EC 3.6.3.31
   ATP [cytoplasm] + H2O [cytoplasm] + Spermidine [extracellular] => ADP [cytoplasm] + H+ [cytoplasm] + phosphate [cytoplasm] + Spermidine [cytoplasm]
   Genes: ERR1022351.contigs.RAST.CDS.449 and unknown gene and ERR1022351.contigs.RAST.CDS.448 and ERR1022351.contigs.RAST.CDS.450 and unknown genes and ERR1022351.contigs.RAST.CDS.451
   MetaNetX MNXR29075

88. succinate transport via proton symport
   H+ [extracellular] + Succinate [extracellular] <=> H+ [cytoplasm] + Succinate [cytoplasm]
   MetaNetX MNXR4949

89. sucrose transport via PEP:Pyr PTS, EC 2.7.1.69
   Phosphoenolpyruvate [cytoplasm] + Sucrose [extracellular] => Pyruvate [cytoplasm] + Sucrose 6-phosphate [cytoplasm]
   Genes: ERR1022351.contigs.RAST.CDS.833 and unknown gene and ERR1022351.contigs.RAST.CDS.2374 and unknown gene
   MetaNetX MNXR4963

90. Thiamine Transport in via Proton Antiport
   H+ [cytoplasm] + Thiamin [extracellular] <=> H+ [extracellular] + Thiamin [cytoplasm]
   MetaNetX MNXR104829

91. trehalose transport via PEP:Pyr PTS, EC 2.7.1.69
   Phosphoenolpyruvate [cytoplasm] + Trehalose [extracellular] => Pyruvate [cytoplasm] + alpha,alpha-Trehalose 6-phosphate [cytoplasm]
   Genes: ERR1022351.contigs.RAST.CDS.2374 and unknown gene and ERR1022351.contigs.RAST.CDS.833 and unknown gene
   MetaNetX MNXR5126

92. L-tyrosine reversible transport via proton symport
   H+ [extracellular] + L-tyrosine [extracellular] <=> H+ [cytoplasm] + L-tyrosine [cytoplasm]
   MetaNetX MNXR5180

93. uracil transport in via proton symport
   H+ [extracellular] + uracil [extracellular] => H+ [cytoplasm] + uracil [cytoplasm]
   Genes: ERR1022351.contigs.RAST.CDS.583

94. L-valine transport via ABC system
   ATP [cytoplasm] + H2O [cytoplasm] + L-valine [extracellular] => ADP [cytoplasm] + H+ [cytoplasm] + phosphate [cytoplasm] + L-valine [cytoplasm]
   Genes: ERR1022351.contigs.RAST.CDS.1064 or ERR1022351.contigs.RAST.CDS.1060 or ERR1022351.contigs.RAST.CDS.1062 or ERR1022351.contigs.RAST.CDS.1063 or ERR1022351.contigs.RAST.CDS.1061
   MetaNetX MNXR5322

95. L-valine reversible transport via proton symport
   H+ [extracellular] + L-valine [extracellular] <=> H+ [cytoplasm] + L-valine [cytoplasm]
   Genes: ERR1022351.contigs.RAST.CDS.207
   MetaNetX MNXR5323

96. xanthine transport in via proton symport
   H+ [extracellular] + Xanthine [extracellular] <=> H+ [cytoplasm] + Xanthine [cytoplasm]
   Genes: ERR1022351.contigs.RAST.CDS.2720 or ERR1022351.contigs.RAST.CDS.1087
   MetaNetX MNXR5350

97. zinc transport via ABC system, EC 3.6.3.5
   ATP [cytoplasm] + H2O [cytoplasm] + Zinc [extracellular] => ADP [cytoplasm] + H+ [cytoplasm] + phosphate [cytoplasm] + Zinc [cytoplasm]
   Genes: ERR1022351.contigs.RAST.CDS.2985 and ERR1022351.contigs.RAST.CDS.2987 and ERR1022351.contigs.RAST.CDS.2986
   MetaNetX MNXR5385

98. Major Facilitator (Mfs) Tcdb:2.A.18.6.3
   L-glutamate [extracellular] + Sodium [extracellular] => L-glutamate [cytoplasm] + Sodium [cytoplasm]
   Genes: ERR1022351.contigs.RAST.CDS.639 or ERR1022351.contigs.RAST.CDS.962 or ERR1022351.contigs.RAST.CDS.185 or ERR1022351.contigs.RAST.CDS.3160

99. Y+Lat2 Utilized Transport
   L-arginine [extracellular] + Ornithine [cytoplasm] <=> L-arginine [cytoplasm] + Ornithine [extracellular]
   Genes: ERR1022351.contigs.RAST.CDS.3271
   MetaNetX MNXR30738

100. Major Facilitator(MFS) TCDB:2.A.1.14.6
   Chloride [extracellular] <=> Chloride [cytoplasm]
   Genes: ERR1022351.contigs.RAST.CDS.1399
   MetaNetX MNXR1218

101. Copper transport via ABC system, EC 3.6.3.4
   ATP [cytoplasm] + Cu2+ [extracellular] + H2O [cytoplasm] => ADP [cytoplasm] + Cu2+ [cytoplasm] + H+ [cytoplasm] + phosphate [cytoplasm]
   Genes: ERR1022351.contigs.RAST.CDS.3097 or ERR1022351.contigs.RAST.CDS.1371 or ERR1022351.contigs.RAST.CDS.174
   MetaNetX MNXR19990

102. Copper export via ATPase, EC 3.6.3, 3.6.3.4
   ATP [cytoplasm] + Cu2+ [cytoplasm] + H2O [cytoplasm] => ADP [cytoplasm] + Cu2+ [extracellular] + H+ [cytoplasm] + phosphate [cytoplasm]
   Genes: ERR1022351.contigs.RAST.CDS.3097 or ERR1022351.contigs.RAST.CDS.1371 or ERR1022351.contigs.RAST.CDS.174
   MetaNetX MNXR19990

103. potassium transport via uniport reversible (facilitated diffusion)
   potassium [extracellular] <=> potassium [cytoplasm]
   MetaNetX MNXR3189

104. potassium proton antiporter irreversible
   H+ [extracellular] + potassium [cytoplasm] => H+ [cytoplasm] + potassium [extracellular]
   Genes: ERR1022351.contigs.RAST.CDS.501 or ERR1022351.contigs.RAST.CDS.1683 or ERR1022351.contigs.RAST.CDS.1703 or ERR1022351.contigs.RAST.CDS.1702 or ERR1022351.contigs.RAST.CDS.1682 or ERR1022351.contigs.RAST.CDS.500

105. magnesium transport via ABC system, EC 3.6.3.2
   ATP [cytoplasm] + H2O [cytoplasm] + magnesium [extracellular] => ADP [cytoplasm] + H+ [cytoplasm] + magnesium [cytoplasm] + phosphate [cytoplasm]
   MetaNetX MNXR3513

106. magnesium transport in/out via permease (no H+)
   magnesium [cytoplasm] <=> magnesium [extracellular]
   Genes: ERR1022351.contigs.RAST.CDS.2745
   MetaNetX MNXR3516

107. D-ribose transport out via ABC system
   ATP [cytoplasm] + H2O [cytoplasm] + D-ribose [cytoplasm] => ADP [cytoplasm] + H+ [cytoplasm] + phosphate [cytoplasm] + D-ribose [extracellular]
   Genes: ERR1022351.contigs.RAST.CDS.202 and ERR1022351.contigs.RAST.CDS.2778 and ERR1022351.contigs.RAST.CDS.2775 and ERR1022351.contigs.RAST.CDS.2777
   MetaNetX MNXR69860

108. D-ribose transport via ABC system, EC 3.6.3.17
   ATP [cytoplasm] + H2O [cytoplasm] + D-ribose [extracellular] => ADP [cytoplasm] + H+ [cytoplasm] + phosphate [cytoplasm] + D-ribose [cytoplasm]
   Genes: ERR1022351.contigs.RAST.CDS.2775 and ERR1022351.contigs.RAST.CDS.202 and ERR1022351.contigs.RAST.CDS.2778 and ERR1022351.contigs.RAST.CDS.2777
   MetaNetX MNXR69860

Subsystem: Transport, extracellular